pyrimidine nucleobases salvage I

Organism: Arabidopsis thaliana Ler
Source: LerCyc enzyme list, placed on PMN pathways by enzyme name (computationally predicted pathway/genome database)

Identifier: PWY-7183
Synonyms: uracil salvage
Pathway class: Pyrimidine Nucleotide Salvage
Part of: superpathway of pyrimidine ribonucleosides salvage; superpathway of pyrimidine nucleobases salvage
Linked pathways: UMP -> UTP and CTP de novo biosynthesis
Evidence in the reference record: experimental

Summary (from the reference record of this pathway):
General Background The essential ribonucleoside triphosphates (UTP and CTP) can be synthesized either de novo (see superpathway of pyrimidine ribonucleotides de novo biosynthesis) or by utilizing free pyrimidine bases (uracil and cytosine) or their nucleosides (uridine and cytidine) by importing them from the environment. Both free bases and nucleosides can be imported into the cell by specialized transporters [PMID 8982282, 22616996, 22857534]. On the other hand, nucleotides (which are phosphorylated) can not be imported due to their negative charge, and thus can not be salvaged from the environment. Salvage is very important for many types of organisms and cells. Studies with the plant Arabidopsis thaliana showed that uracil salvage is necessary for early development [PMID 19563437] and that uridine salvage plays a crucial role in photoassimilate allocation and partioning [PMID 21828290]. The inability to salvage uracil caused a light-dependent dramatic pale-green to albino phenotype, dwarfism and the inability to produce viable progeny in loss-of-function mutants [PMID 19563437]. In mammals it is generally accepted that only the liver and kidney maintain de novo pyrimidine and purine synthesis, and supply other tissues and organs, including the brain, with pyrimidine nucleosides (mainly uridine) and purine nucleosides and bases for nucleotide synthesis [PMID 11782482, 15772079, 16769123]. Any of the pyrimidine bases and pyrimidine nucleosides can in theory serve as a total source of pyrimidine for ribonucleoside triphosphates biosynthesis (and subsequently for deoxyribonucleoside triphosphates synthesis). It is well documented that yeast prefer to salvage nucleobases, while animals prefer the salvage of nucleosides. About This Pathway The key enzyme in the salvage of the pyrimidine nucleobase uracil is uracil phosphoribosyltransferase (UPRT) (EC 2.4.2.9), which transfers a phosphoribosyl group from 5-phospho-α-D-ribose 1-diphosphate (PRPP) to uracil, generating UMP in a single step. The enzyme is found in archaea, bacteria, lower eukaryotes and plants [PMID 16660311, 216696, 2189783, 8856065, 11773618, 14658380]. This pathway was shown to be the major route for uracil salvage in potato tubers [PMID 12244448]. Mammals lack the enzyme, and thereby are unable to perform the one-step salvage of uracil [PMID 15685165] and are limited to recycling pyrimidine nucleosides via uridine kinases (see pyrimidine ribonucleosides salvage I). Some archaea, bacteria and lower eukaryotes that possess the enzyme cytosine deaminase (EC 3.5.4.1) are also able to salvage exogenously supplied cytosine by converting it to uracil (see pyrimidine nucleobases salvage II).

Reactions in order:
1. 5-phospho-α-D-ribose 1-diphosphate + uracil => diphosphate + UMP (EC 2.4.2.9; URACIL-PRIBOSYLTRANS-RXN)
   enzyme: uracil phosphoribosyltransferase, encoded by GENE-AXX17_AT4G30590, GENE-AXX17_AT3G48270, GENE-AXX17_AT3G29630, GENE-AXX17_AT3G29950, GENE-AXX17_AT5G38600, GENE-AXX17_AT1G50440

Genes (6): GENE-AXX17_AT4G30590, GENE-AXX17_AT3G48270, GENE-AXX17_AT3G29630, GENE-AXX17_AT3G29950, GENE-AXX17_AT5G38600, GENE-AXX17_AT1G50440
